Organism: Oryza alta
Source: MapMan bin assignment (PLAZA 5.0)

Genes assigned to this bin (4):
GWHGAZTO014929, GWHGAZTO007439, GWHGAZTO066781, GWHGAZTO060065

MapMan bin: Phytohormone action > signalling peptides > NCRP (non-cysteine-rich-peptide) category > TDL-peptide activity > TDL-precursor polypeptide
Identifier: 11.10.1.7.1
Parent bin: Phytohormone action > signalling peptides > NCRP (non-cysteine-rich-peptide) category > TDL-peptide activity
